Thiamine diphosphate biosynthesis in Micromonospora echinaurantiaca

Class: Cofactor biosynthesis. Proteins placed by automatic annotation (unreviewed entries).

Sub-pathway: 4-amino-2-methyl-5-diphosphomethylpyrimidine from 5-amino-1-(5-phospho-D-ribosyl)imidazole
Step 2 of 3: hydroxymethylpyrimidine kinase (EC 2.7.1.49); phosphooxymethylpyrimidine kinase (EC 2.7.4.7). Genes: GA0070609_0034 (A0A1C5GML7)
  4-amino-5-hydroxymethyl-2-methylpyrimidine + ATP = 4-amino-2-methyl-5-(phosphooxymethyl)pyrimidine + ADP + H(+) [RHEA:23096]
  4-amino-2-methyl-5-(phosphooxymethyl)pyrimidine + ATP = 4-amino-2-methyl-5-(diphosphooxymethyl)pyrimidine + ADP [RHEA:19893]

Sub-pathway: thiamine phosphate from 4-amino-2-methyl-5-diphosphomethylpyrimidine and 4-methyl-5-(2-phosphoethyl)-thiazole
Step 1 of 1: thiamine phosphate synthase (EC 2.5.1.3). Genes: thiE (GA0070609_0029, A0A1C5GMF9)
  2-(2-carboxy-4-methylthiazol-5-yl)ethyl phosphate + 4-amino-2-methyl-5-(diphosphooxymethyl)pyrimidine + 2 H(+) = thiamine phosphate + CO2 + diphosphate [RHEA:47848]
  4-methyl-5-(2-phosphooxyethyl)-thiazole + 4-amino-2-methyl-5-(diphosphooxymethyl)pyrimidine + H(+) = thiamine phosphate + diphosphate [RHEA:22328]
  2-[(2R,5Z)-2-carboxy-4-methylthiazol-5(2H)-ylidene]ethyl phosphate + 4-amino-2-methyl-5-(diphosphooxymethyl)pyrimidine + 2 H(+) = thiamine phosphate + CO2 + diphosphate [RHEA:47844]

Sub-pathway: thiamine diphosphate from thiamine phosphate
Step 1 of 1: thiamine-phosphate kinase (EC 2.7.4.16). Genes: thiL (GA0070609_4500, A0A1C5JIW5)
  thiamine phosphate + ATP = thiamine diphosphate + ADP [RHEA:15913]

Not placed at a step:
Member: glycine oxidase (EC 1.4.3.19). Genes: GA0070609_0030 (A0A1C5GMJ5)
  glycine + O2 + H2O = glyoxylate + H2O2 + NH4(+) [RHEA:11532]
Member: phosphomethylpyrimidine synthase (EC 4.1.99.17). Genes: thiC (GA0070609_0035, A0A1C5GPJ1)
  5-amino-1-(5-phospho-beta-D-ribosyl)imidazole + S-adenosyl-L-methionine = 4-amino-2-methyl-5-(phosphooxymethyl)pyrimidine + CO + 5'-deoxyadenosine + formate + L-methionine + 3 H(+) [RHEA:24840]
Member: thiazole synthase (EC 2.8.1.10). Genes: thiG (GA0070609_0032, A0A1C5GMN3)
  [ThiS sulfur-carrier protein]-C-terminal-Gly-aminoethanethioate + 2-iminoacetate + 1-deoxy-D-xylulose 5-phosphate = [ThiS sulfur-carrier protein]-C-terminal Gly-Gly + 2-[(2R,5Z)-2-carboxy-4-methylthiazol-5(2H)-ylidene]ethyl phosphate + 2 H2O + H(+) [RHEA:26297]
